Peptidoglycan biosynthesis in Malaciobacter pacificus

Class: Cell wall biogenesis. Proteins placed by automatic annotation (unreviewed entries).

Member: UDP-N-acetylmuramate dehydrogenase (EC 1.3.1.98). Genes: murB (APAC_2465, A0A5C2HAX7)
  UDP-N-acetyl-alpha-D-muramate + NADP(+) = UDP-N-acetyl-3-O-(1-carboxyvinyl)-alpha-D-glucosamine + NADPH + H(+) [RHEA:12248]
Member: glutamate racemase (EC 5.1.1.3). Genes: murI (APAC_2240, A0A5C2H8L0)
  L-glutamate = D-glutamate [RHEA:12813]
Member: UDP-N-acetylmuramoyl-L-alanine--D-glutamate ligase (EC 6.3.2.9). Genes: murD (APAC_2149, A0A5C2HCD2)
  UDP-N-acetyl-alpha-D-muramoyl-L-alanine + D-glutamate + ATP = UDP-N-acetyl-alpha-D-muramoyl-L-alanyl-D-glutamate + ADP + phosphate + H(+) [RHEA:16429]
Member: UDP-N-acetylglucosamine 1-carboxyvinyltransferase (EC 2.5.1.7). Genes: murA (APAC_1841, A0A5C2H7H9)
  phosphoenolpyruvate + UDP-N-acetyl-alpha-D-glucosamine = UDP-N-acetyl-3-O-(1-carboxyvinyl)-alpha-D-glucosamine + phosphate [RHEA:18681]
Member: UDP-N-acetylmuramate--L-alanine ligase (EC 6.3.2.8). Genes: murC (APAC_2287, A0A5C2HAU1)
  UDP-N-acetyl-alpha-D-muramate + L-alanine + ATP = UDP-N-acetyl-alpha-D-muramoyl-L-alanine + ADP + phosphate + H(+) [RHEA:23372]
Member: UDP-N-acetylmuramoyl-L-alanyl-D-glutamate--2,6-diaminopimelate ligase (EC 6.3.2.13). Genes: murE (APAC_0551, A0A5C2H437)
  UDP-N-acetyl-alpha-D-muramoyl-L-alanyl-D-glutamate + meso-2,6-diaminopimelate + ATP = UDP-N-acetyl-alpha-D-muramoyl-L-alanyl-gamma-D-glutamyl-meso-2,6-diaminopimelate + ADP + phosphate + H(+) [RHEA:23676]
Member: peptidoglycan glycosyltransferase (EC 2.4.99.28). Genes: pbpA (APAC_2153, A0A5C2HA39)
  [GlcNAc-(1->4)-Mur2Ac(oyl-L-Ala-gamma-D-Glu-L-Lys-D-Ala-D-Ala)](n)-di-trans,octa-cis-undecaprenyl diphosphate + beta-D-GlcNAc-(1->4)-Mur2Ac(oyl-L-Ala-gamma-D-Glu-L-Lys-D-Ala-D-Ala)-di-trans,octa-cis-undecaprenyl diphosphate = [GlcNAc-(1->4)-Mur2Ac(oyl-L-Ala-gamma-D-Glu-L-Lys-D-Ala-D-Ala)](n+1)-di-trans,octa-cis-undecaprenyl diphosphate + di-trans,octa-cis-undecaprenyl diphosphate + H(+) [RHEA:23708]
Member: phospho-N-acetylmuramoyl-pentapeptide-transferase (EC 2.7.8.13). Genes: mraY (APAC_2150, A0A5C2HDI2)
  UDP-N-acetyl-alpha-D-muramoyl-L-alanyl-gamma-D-glutamyl-meso-2,6-diaminopimeloyl-D-alanyl-D-alanine + di-trans,octa-cis-undecaprenyl phosphate = di-trans,octa-cis-undecaprenyl diphospho-N-acetyl-alpha-D-muramoyl-L-alanyl-D-glutamyl-meso-2,6-diaminopimeloyl-D-alanyl-D-alanine + UMP [RHEA:28386]
Member: undecaprenyldiphospho-muramoylpentapeptide beta-N-acetylglucosaminyltransferase (EC 2.4.1.227). Genes: murG (APAC_2161, A0A5C2H8G8)
  di-trans,octa-cis-undecaprenyl diphospho-N-acetyl-alpha-D-muramoyl-L-alanyl-D-glutamyl-meso-2,6-diaminopimeloyl-D-alanyl-D-alanine + UDP-N-acetyl-alpha-D-glucosamine = di-trans,octa-cis-undecaprenyl diphospho-[N-acetyl-alpha-D-glucosaminyl-(1->4)]-N-acetyl-alpha-D-muramoyl-L-alanyl-D-glutamyl-meso-2,6-diaminopimeloyl-D-alanyl-D-alanine + UDP + H(+) [RHEA:31227]
Other members. Genes: pgp2 (APAC_1936, A0A5C2H7R4), APAC_2229 (A0A5C2H8J7), murJ (APAC_1679, A0A5C2HB78), APAC_1215 (A0A5C2HC09)
